MapMan bin: Protein biosynthesis > organelle machinery > plastidial ribosome biogenesis > large ribosomal subunit proteome > component uL5c
Species: Cucumis sativus
Database: MapMan bin assignment (MapMan store resource 536)
Identifier: 17.6.2.2.5
Parent bin: Protein biosynthesis > organelle machinery > plastidial ribosome biogenesis > large ribosomal subunit proteome

Genes assigned to this bin (1):
- csav3_3g008690
